EMBL GEMs Capnocytophaga canis CcD38: Inorganic Ion Transport and Metabolism
Organism: Capnocytophaga canis CcD38
13 reactions and 4 genes.
The model file names no subsystems; reactions are grouped by the subsystem or pathway that their identifiers have in BiGG, VMH, KEGG or MetaCyc, so a group may be only a fragment of its pathway.

- Cadmium [periplasm] → Cadmium [cytosol]. Cadmium (+2) transport in via permease (no H+), encoded by WP_042344956.1.
- H+ [cytosol] + 2 Chloride [periplasm] → 2 Chloride [cytosol] + H+ [periplasm]. Chloride transport out via proton antiport (2:1) (periplasm), encoded by ACF3OB_RS04095 [WP_042343451_1].
- Co2+ [periplasm] → Co2+ [cytosol]. Cobalt transport in via permease (no H+), encoded by WP_042344956.1.
- Cu2+ [periplasm] → Cu2+ [cytosol]. Copper transport in via permease (no H+), encoded by WP_042344956.1.
- ATP [cytosol] + H2O [cytosol] + Fe2+ [periplasm] → ADP [cytosol] + Fe2+ [cytosol] + H+ [cytosol] + Phosphate [cytosol]. Iron (II) transport via ABC system (periplasm), encoded by WP_042009803.1.
- Fe2+ [periplasm] → Fe2+ [cytosol]. Iron (+2) transport in via permease (no H+), encoded by WP_042344956.1.
- Mn2+ [periplasm] → Mn2+ [cytosol]. Manganese transport in via permease (no H+), encoded by WP_042344956.1.
- Sodium [cytosol] + 2 H+ [periplasm] → 2 H+ [cytosol] + Sodium [periplasm]. Sodium proton antiporter (H:NA is 2) (periplasm), encoded by WP_042344679.1.
- Ammonium [periplasm] ⇌ Ammonium [cytosol]. Ammonia reversible transport (periplasm), spontaneous (no gene).
- Nitrite [cytosol] + Nitrate [periplasm] → Nitrate [cytosol] + Nitrite [periplasm]. Nitrate transport in via nitrite antiport (periplasm), no gene assigned.
- H+ [periplasm] + Phosphate [periplasm] ⇌ H+ [cytosol] + Phosphate [cytosol]. Phosphate reversible transport via symport (periplasm), no gene assigned.
- H+ [periplasm] + Sulfate [periplasm] → H+ [cytosol] + Sulfate [cytosol]. Sulfate transport in via proton symport (periplasm to cytoplasm), no gene assigned.
- Zinc [periplasm] → Zinc [cytosol]. Zinc transport in via permease (no H+), encoded by WP_042344956.1.

Genes: WP_042344956.1, ACF3OB_RS04095, WP_042009803.1, WP_042344679.1